Chromatin organisation > nucleosome remodeling > SWI/SNF chromatin remodeling complexes > core modules > component SWP73
Populus trichocarpa, MapMan bin assignment (PLAZA 5.0)

Identifier: 12.4.1.1.3
Parent bin: Chromatin organisation > nucleosome remodeling > SWI/SNF chromatin remodeling complexes > core modules

Genes assigned to this bin (4):
LOC18107230 LOC7454548 LOC7454707 LOC7495776
